ONIVA02G37990 targets (part 1 of 8)
Oryza nivara, PlantRegMap

Method: promoter scan with the factor's binding motif, no further support

Genes with the motif in their promoter (14664):
EPlONIG00000000009, EPlONIG00000000027, EPlONIG00000000039, EPlONIG00000000040, EPlONIG00000000042, EPlONIG00000000043, EPlONIG00000000044, EPlONIG00000000055, EPlONIG00000000056, EPlONIG00000000064, EPlONIG00000000078, EPlONIG00000000080, EPlONIG00000000090, EPlONIG00000000101, EPlONIG00000000126, EPlONIG00000000129, EPlONIG00000000140, EPlONIG00000000178, EPlONIG00000000179, EPlONIG00000000181, EPlONIG00000000192, EPlONIG00000000212, EPlONIG00000000233, EPlONIG00000000239, EPlONIG00000000247,
EPlONIG00000000261, EPlONIG00000000282, EPlONIG00000000305, EPlONIG00000000306, EPlONIG00000000309, EPlONIG00000000328, EPlONIG00000000329, EPlONIG00000000342, EPlONIG00000000368, EPlONIG00000000391, EPlONIG00000000407, EPlONIG00000000409, EPlONIG00000000470, EPlONIG00000000478, EPlONIG00000000479, EPlONIG00000000485, EPlONIG00000000503, EPlONIG00000000534, EPlONIG00000000599, EPlONIG00000000600, EPlONIG00000000620, EPlONIG00000000625, EPlONIG00000000630, EPlONIG00000000632, EPlONIG00000000655,
EPlONIG00000000687, EPlONIG00000000696, EPlONIG00000000698, EPlONIG00000000707, EPlONIG00000000743, EPlONIG00000000761, EPlONIG00000000766, EPlONIG00000000773, EPlONIG00000000774, EPlONIG00000000800, EPlONIG00000000801, EPlONIG00000000802, EPlONIG00000000807, EPlONIG00000000850, EPlONIG00000000859, EPlONIG00000000860, EPlONIG00000000861, EPlONIG00000000868, EPlONIG00000000874, EPlONIG00000000883, EPlONIG00000000892, EPlONIG00000000912, EPlONIG00000000934, EPlONIG00000000944, EPlONIG00000000945,
EPlONIG00000000967, EPlONIG00000000968, EPlONIG00000001005, EPlONIG00000001013, EPlONIG00000001015, EPlONIG00000001016, EPlONIG00000001068, EPlONIG00000001072, EPlONIG00000001073, EPlONIG00000001079, EPlONIG00000001117, EPlONIG00000001141, EPlONIG00000001143, EPlONIG00000001144, EPlONIG00000001182, EPlONIG00000001191, EPlONIG00000001212, EPlONIG00000001231, EPlONIG00000001247, EPlONIG00000001258, EPlONIG00000001288, EPlONIG00000001301, EPlONIG00000001315, EPlONIG00000001320, EPlONIG00000001321,
EPlONIG00000001327, EPlONIG00000001349, EPlONIG00000001363, EPlONIG00000001389, EPlONIG00000001402, EPlONIG00000001404, EPlONIG00000001405, EPlONIG00000001442, EPlONIG00000001459, EPlONIG00000001500, EPlONIG00000001502, EPlONIG00000001504, EPlONIG00000001518, EPlONIG00000001520, EPlONIG00000001525, EPlONIG00000001526, EPlONIG00000001529, EPlONIG00000001558, EPlONIG00000001560, EPlONIG00000001563, EPlONIG00000001567, EPlONIG00000001625, EPlONIG00000001630, EPlONIG00000001649, EPlONIG00000001662,
EPlONIG00000001668, EPlONIG00000001670, EPlONIG00000001683, EPlONIG00000001685, EPlONIG00000001698, EPlONIG00000001703, EPlONIG00000001705, EPlONIG00000001706, EPlONIG00000001712, EPlONIG00000001713, EPlONIG00000001720, EPlONIG00000001731, EPlONIG00000001733, EPlONIG00000001751, EPlONIG00000001770, EPlONIG00000001777, EPlONIG00000001795, EPlONIG00000001819, EPlONIG00000001821, EPlONIG00000001824, EPlONIG00000001830, EPlONIG00000001841, EPlONIG00000001846, EPlONIG00000001857, EPlONIG00000001861,
EPlONIG00000001886, EPlONIG00000001896, EPlONIG00000001899, EPlONIG00000001932, EPlONIG00000001947, EPlONIG00000001957, ONIVA01G00090, ONIVA01G00150, ONIVA01G00230, ONIVA01G00260, ONIVA01G00290, ONIVA01G00340, ONIVA01G00350, ONIVA01G00390, ONIVA01G00420, ONIVA01G00430, ONIVA01G00470, ONIVA01G00480, ONIVA01G00490, ONIVA01G00500, ONIVA01G00570, ONIVA01G00590, ONIVA01G00620, ONIVA01G00630, ONIVA01G00700,
ONIVA01G00720, ONIVA01G00810, ONIVA01G00820, ONIVA01G00830, ONIVA01G00840, ONIVA01G00860, ONIVA01G00870, ONIVA01G00890, ONIVA01G00900, ONIVA01G00910, ONIVA01G00940, ONIVA01G00980, ONIVA01G01010, ONIVA01G01050, ONIVA01G01100, ONIVA01G01150, ONIVA01G01170, ONIVA01G01240, ONIVA01G01260, ONIVA01G01310, ONIVA01G01350, ONIVA01G01360, ONIVA01G01370, ONIVA01G01380, ONIVA01G01420,
ONIVA01G01480, ONIVA01G01490, ONIVA01G01500, ONIVA01G01540, ONIVA01G01580, ONIVA01G01590, ONIVA01G01620, ONIVA01G01650, ONIVA01G01690, ONIVA01G01720, ONIVA01G01760, ONIVA01G01770, ONIVA01G01780, ONIVA01G01910, ONIVA01G01940, ONIVA01G01950, ONIVA01G01980, ONIVA01G02020, ONIVA01G02050, ONIVA01G02120, ONIVA01G02140, ONIVA01G02150, ONIVA01G02160, ONIVA01G02170, ONIVA01G02180,
ONIVA01G02280, ONIVA01G02300, ONIVA01G02310, ONIVA01G02320, ONIVA01G02390, ONIVA01G02400, ONIVA01G02470, ONIVA01G02490, ONIVA01G02510, ONIVA01G02520, ONIVA01G02530, ONIVA01G02540, ONIVA01G02550, ONIVA01G02570, ONIVA01G02590, ONIVA01G02610, ONIVA01G02630, ONIVA01G02700, ONIVA01G02730, ONIVA01G02790, ONIVA01G02810, ONIVA01G02830, ONIVA01G02840, ONIVA01G02880, ONIVA01G02900,
ONIVA01G02920, ONIVA01G02950, ONIVA01G02960, ONIVA01G02990, ONIVA01G03000, ONIVA01G03020, ONIVA01G03030, ONIVA01G03040, ONIVA01G03050, ONIVA01G03080, ONIVA01G03110, ONIVA01G03120, ONIVA01G03130, ONIVA01G03160, ONIVA01G03170, ONIVA01G03210, ONIVA01G03310, ONIVA01G03320, ONIVA01G03330, ONIVA01G03350, ONIVA01G03370, ONIVA01G03400, ONIVA01G03410, ONIVA01G03420, ONIVA01G03430,
ONIVA01G03630, ONIVA01G03650, ONIVA01G03690, ONIVA01G03720, ONIVA01G03760, ONIVA01G03770, ONIVA01G03780, ONIVA01G03790, ONIVA01G03840, ONIVA01G03850, ONIVA01G03860, ONIVA01G03870, ONIVA01G03880, ONIVA01G03890, ONIVA01G03910, ONIVA01G03920, ONIVA01G03940, ONIVA01G03960, ONIVA01G03980, ONIVA01G04030, ONIVA01G04040, ONIVA01G04050, ONIVA01G04060, ONIVA01G04080, ONIVA01G04090,
ONIVA01G04100, ONIVA01G04120, ONIVA01G04130, ONIVA01G04140, ONIVA01G04150, ONIVA01G04160, ONIVA01G04170, ONIVA01G04180, ONIVA01G04200, ONIVA01G04210, ONIVA01G04260, ONIVA01G04270, ONIVA01G04280, ONIVA01G04290, ONIVA01G04320, ONIVA01G04330, ONIVA01G04360, ONIVA01G04380, ONIVA01G04400, ONIVA01G04410, ONIVA01G04470, ONIVA01G04480, ONIVA01G04530, ONIVA01G04560, ONIVA01G04590,
ONIVA01G04620, ONIVA01G04630, ONIVA01G04670, ONIVA01G04680, ONIVA01G04720, ONIVA01G04750, ONIVA01G04800, ONIVA01G04810, ONIVA01G04820, ONIVA01G04830, ONIVA01G04870, ONIVA01G04890, ONIVA01G04930, ONIVA01G04940, ONIVA01G04950, ONIVA01G04970, ONIVA01G05030, ONIVA01G05050, ONIVA01G05070, ONIVA01G05080, ONIVA01G05100, ONIVA01G05110, ONIVA01G05120, ONIVA01G05160, ONIVA01G05170,
ONIVA01G05200, ONIVA01G05230, ONIVA01G05240, ONIVA01G05290, ONIVA01G05380, ONIVA01G05390, ONIVA01G05400, ONIVA01G05420, ONIVA01G05440, ONIVA01G05450, ONIVA01G05470, ONIVA01G05480, ONIVA01G05520, ONIVA01G05540, ONIVA01G05550, ONIVA01G05570, ONIVA01G05590, ONIVA01G05600, ONIVA01G05630, ONIVA01G05660, ONIVA01G05690, ONIVA01G05730, ONIVA01G05760, ONIVA01G05800, ONIVA01G05820,
ONIVA01G05870, ONIVA01G05880, ONIVA01G05890, ONIVA01G05900, ONIVA01G05910, ONIVA01G05920, ONIVA01G05930, ONIVA01G05940, ONIVA01G05960, ONIVA01G05980, ONIVA01G06000, ONIVA01G06030, ONIVA01G06040, ONIVA01G06060, ONIVA01G06080, ONIVA01G06110, ONIVA01G06130, ONIVA01G06160, ONIVA01G06180, ONIVA01G06210, ONIVA01G06220, ONIVA01G06230, ONIVA01G06240, ONIVA01G06250, ONIVA01G06260,
ONIVA01G06270, ONIVA01G06280, ONIVA01G06290, ONIVA01G06300, ONIVA01G06340, ONIVA01G06380, ONIVA01G06390, ONIVA01G06440, ONIVA01G06460, ONIVA01G06480, ONIVA01G06490, ONIVA01G06500, ONIVA01G06510, ONIVA01G06530, ONIVA01G06540, ONIVA01G06560, ONIVA01G06570, ONIVA01G06630, ONIVA01G06670, ONIVA01G06710, ONIVA01G06760, ONIVA01G06800, ONIVA01G06840, ONIVA01G06850, ONIVA01G06860,
ONIVA01G06880, ONIVA01G06900, ONIVA01G06920, ONIVA01G06930, ONIVA01G06940, ONIVA01G06950, ONIVA01G06960, ONIVA01G06970, ONIVA01G07000, ONIVA01G07040, ONIVA01G07050, ONIVA01G07060, ONIVA01G07070, ONIVA01G07080, ONIVA01G07180, ONIVA01G07200, ONIVA01G07220, ONIVA01G07250, ONIVA01G07260, ONIVA01G07270, ONIVA01G07280, ONIVA01G07290, ONIVA01G07300, ONIVA01G07340, ONIVA01G07380,
ONIVA01G07400, ONIVA01G07430, ONIVA01G07440, ONIVA01G07480, ONIVA01G07510, ONIVA01G07520, ONIVA01G07550, ONIVA01G07580, ONIVA01G07610, ONIVA01G07630, ONIVA01G07650, ONIVA01G07660, ONIVA01G07670, ONIVA01G07700, ONIVA01G07720, ONIVA01G07730, ONIVA01G07740, ONIVA01G07750, ONIVA01G07760, ONIVA01G07820, ONIVA01G07900, ONIVA01G07910, ONIVA01G07920, ONIVA01G07940, ONIVA01G07950,
ONIVA01G07970, ONIVA01G07980, ONIVA01G07990, ONIVA01G08010, ONIVA01G08030, ONIVA01G08090, ONIVA01G08100, ONIVA01G08110, ONIVA01G08140, ONIVA01G08160, ONIVA01G08170, ONIVA01G08180, ONIVA01G08190, ONIVA01G08200, ONIVA01G08220, ONIVA01G08230, ONIVA01G08240, ONIVA01G08260, ONIVA01G08270, ONIVA01G08300, ONIVA01G08340, ONIVA01G08350, ONIVA01G08360, ONIVA01G08370, ONIVA01G08380,
ONIVA01G08390, ONIVA01G08400, ONIVA01G08450, ONIVA01G08460, ONIVA01G08480, ONIVA01G08490, ONIVA01G08510, ONIVA01G08530, ONIVA01G08540, ONIVA01G08560, ONIVA01G08580, ONIVA01G08590, ONIVA01G08630, ONIVA01G08640, ONIVA01G08680, ONIVA01G08710, ONIVA01G08720, ONIVA01G08730, ONIVA01G08760, ONIVA01G08830, ONIVA01G08840, ONIVA01G08860, ONIVA01G08870, ONIVA01G08880, ONIVA01G08910,
ONIVA01G08950, ONIVA01G08990, ONIVA01G09040, ONIVA01G09060, ONIVA01G09110, ONIVA01G09150, ONIVA01G09160, ONIVA01G09210, ONIVA01G09250, ONIVA01G09340, ONIVA01G09400, ONIVA01G09410, ONIVA01G09420, ONIVA01G09460, ONIVA01G09470, ONIVA01G09510, ONIVA01G09520, ONIVA01G09530, ONIVA01G09550, ONIVA01G09570, ONIVA01G09580, ONIVA01G09590, ONIVA01G09640, ONIVA01G09650, ONIVA01G09670,
ONIVA01G09680, ONIVA01G09730, ONIVA01G09780, ONIVA01G09790, ONIVA01G09800, ONIVA01G09820, ONIVA01G09850, ONIVA01G09860, ONIVA01G09880, ONIVA01G09900, ONIVA01G09930, ONIVA01G09940, ONIVA01G09950, ONIVA01G09980, ONIVA01G10010, ONIVA01G10020, ONIVA01G10030, ONIVA01G10040, ONIVA01G10050, ONIVA01G10060, ONIVA01G10080, ONIVA01G10090, ONIVA01G10140, ONIVA01G10160, ONIVA01G10190,
ONIVA01G10200, ONIVA01G10230, ONIVA01G10290, ONIVA01G10380, ONIVA01G10430, ONIVA01G10460, ONIVA01G10530, ONIVA01G10540, ONIVA01G10550, ONIVA01G10600, ONIVA01G10620, ONIVA01G10640, ONIVA01G10670, ONIVA01G10680, ONIVA01G10690, ONIVA01G10700, ONIVA01G10710, ONIVA01G10740, ONIVA01G10800, ONIVA01G10810, ONIVA01G10840, ONIVA01G10890, ONIVA01G10900, ONIVA01G10930, ONIVA01G10960,
ONIVA01G10980, ONIVA01G10990, ONIVA01G11030, ONIVA01G11040, ONIVA01G11050, ONIVA01G11060, ONIVA01G11140, ONIVA01G11150, ONIVA01G11200, ONIVA01G11210, ONIVA01G11250, ONIVA01G11270, ONIVA01G11280, ONIVA01G11290, ONIVA01G11390, ONIVA01G11420, ONIVA01G11430, ONIVA01G11440, ONIVA01G11450, ONIVA01G11470, ONIVA01G11480, ONIVA01G11490, ONIVA01G11500, ONIVA01G11510, ONIVA01G11560,
ONIVA01G11570, ONIVA01G11590, ONIVA01G11610, ONIVA01G11630, ONIVA01G11640, ONIVA01G11650, ONIVA01G11660, ONIVA01G11670, ONIVA01G11680, ONIVA01G11690, ONIVA01G11740, ONIVA01G11750, ONIVA01G11760, ONIVA01G11800, ONIVA01G11810, ONIVA01G11820, ONIVA01G11860, ONIVA01G11880, ONIVA01G11930, ONIVA01G11960, ONIVA01G11980, ONIVA01G12000, ONIVA01G12010, ONIVA01G12020, ONIVA01G12030,
ONIVA01G12060, ONIVA01G12100, ONIVA01G12110, ONIVA01G12150, ONIVA01G12160, ONIVA01G12190, ONIVA01G12200, ONIVA01G12210, ONIVA01G12220, ONIVA01G12230, ONIVA01G12260, ONIVA01G12310, ONIVA01G12350, ONIVA01G12370, ONIVA01G12390, ONIVA01G12400, ONIVA01G12410, ONIVA01G12430, ONIVA01G12440, ONIVA01G12460, ONIVA01G12470, ONIVA01G12490, ONIVA01G12500, ONIVA01G12520, ONIVA01G12540,
ONIVA01G12630, ONIVA01G12660, ONIVA01G12670, ONIVA01G12690, ONIVA01G12700, ONIVA01G12710, ONIVA01G12750, ONIVA01G12760, ONIVA01G12770, ONIVA01G12790, ONIVA01G12800, ONIVA01G12810, ONIVA01G12840, ONIVA01G12870, ONIVA01G12890, ONIVA01G12930, ONIVA01G12940, ONIVA01G12960, ONIVA01G12970, ONIVA01G12990, ONIVA01G13010, ONIVA01G13020, ONIVA01G13040, ONIVA01G13060, ONIVA01G13070,
ONIVA01G13080, ONIVA01G13130, ONIVA01G13150, ONIVA01G13170, ONIVA01G13180, ONIVA01G13190, ONIVA01G13290, ONIVA01G13350, ONIVA01G13360, ONIVA01G13370, ONIVA01G13380, ONIVA01G13390, ONIVA01G13400, ONIVA01G13430, ONIVA01G13450, ONIVA01G13470, ONIVA01G13490, ONIVA01G13500, ONIVA01G13510, ONIVA01G13520, ONIVA01G13540, ONIVA01G13560, ONIVA01G13580, ONIVA01G13590, ONIVA01G13600,
ONIVA01G13640, ONIVA01G13670, ONIVA01G13720, ONIVA01G13770, ONIVA01G13780, ONIVA01G13800, ONIVA01G13810, ONIVA01G13840, ONIVA01G13860, ONIVA01G13870, ONIVA01G13880, ONIVA01G13910, ONIVA01G13930, ONIVA01G13940, ONIVA01G13980, ONIVA01G14000, ONIVA01G14010, ONIVA01G14040, ONIVA01G14070, ONIVA01G14080, ONIVA01G14090, ONIVA01G14110, ONIVA01G14140, ONIVA01G14160, ONIVA01G14180,
ONIVA01G14210, ONIVA01G14220, ONIVA01G14230, ONIVA01G14250, ONIVA01G14310, ONIVA01G14340, ONIVA01G14350, ONIVA01G14370, ONIVA01G14420, ONIVA01G14440, ONIVA01G14480, ONIVA01G14510, ONIVA01G14530, ONIVA01G14550, ONIVA01G14580, ONIVA01G14600, ONIVA01G14630, ONIVA01G14720, ONIVA01G14740, ONIVA01G14770, ONIVA01G14790, ONIVA01G14800, ONIVA01G14820, ONIVA01G14830, ONIVA01G14870,
ONIVA01G14890, ONIVA01G14910, ONIVA01G14920, ONIVA01G14930, ONIVA01G14990, ONIVA01G15000, ONIVA01G15080, ONIVA01G15090, ONIVA01G15110, ONIVA01G15140, ONIVA01G15160, ONIVA01G15170, ONIVA01G15180, ONIVA01G15190, ONIVA01G15200, ONIVA01G15230, ONIVA01G15280, ONIVA01G15290, ONIVA01G15300, ONIVA01G15310, ONIVA01G15330, ONIVA01G15340, ONIVA01G15380, ONIVA01G15390, ONIVA01G15400,
ONIVA01G15410, ONIVA01G15440, ONIVA01G15470, ONIVA01G15500, ONIVA01G15550, ONIVA01G15590, ONIVA01G15620, ONIVA01G15630, ONIVA01G15660, ONIVA01G15700, ONIVA01G15810, ONIVA01G15830, ONIVA01G15870, ONIVA01G15900, ONIVA01G15920, ONIVA01G15940, ONIVA01G15970, ONIVA01G16030, ONIVA01G16070, ONIVA01G16080, ONIVA01G16150, ONIVA01G16190, ONIVA01G16200, ONIVA01G16220, ONIVA01G16250,
ONIVA01G16300, ONIVA01G16310, ONIVA01G16320, ONIVA01G16330, ONIVA01G16340, ONIVA01G16380, ONIVA01G16410, ONIVA01G16470, ONIVA01G16480, ONIVA01G16510, ONIVA01G16540, ONIVA01G16550, ONIVA01G16590, ONIVA01G16630, ONIVA01G16700, ONIVA01G16710, ONIVA01G16720, ONIVA01G16730, ONIVA01G16800, ONIVA01G16830, ONIVA01G16840, ONIVA01G16880, ONIVA01G16900, ONIVA01G16910, ONIVA01G16930,
ONIVA01G16940, ONIVA01G16960, ONIVA01G16980, ONIVA01G17010, ONIVA01G17020, ONIVA01G17030, ONIVA01G17050, ONIVA01G17090, ONIVA01G17110, ONIVA01G17120, ONIVA01G17150, ONIVA01G17160, ONIVA01G17200, ONIVA01G17250, ONIVA01G17270, ONIVA01G17290, ONIVA01G17350, ONIVA01G17410, ONIVA01G17450, ONIVA01G17470, ONIVA01G17480, ONIVA01G17490, ONIVA01G17520, ONIVA01G17530, ONIVA01G17540,
ONIVA01G17660, ONIVA01G17670, ONIVA01G17700, ONIVA01G17710, ONIVA01G17720, ONIVA01G17750, ONIVA01G17760, ONIVA01G17870, ONIVA01G17910, ONIVA01G17950, ONIVA01G17970, ONIVA01G17980, ONIVA01G18000, ONIVA01G18050, ONIVA01G18090, ONIVA01G18150, ONIVA01G18160, ONIVA01G18180, ONIVA01G18260, ONIVA01G18290, ONIVA01G18390, ONIVA01G18410, ONIVA01G18440, ONIVA01G18490, ONIVA01G18500,
ONIVA01G18520, ONIVA01G18590, ONIVA01G18610, ONIVA01G18640, ONIVA01G18650, ONIVA01G18660, ONIVA01G18680, ONIVA01G18710, ONIVA01G18750, ONIVA01G18760, ONIVA01G18820, ONIVA01G18830, ONIVA01G18840, ONIVA01G18850, ONIVA01G18870, ONIVA01G18880, ONIVA01G18900, ONIVA01G18910, ONIVA01G18940, ONIVA01G18950, ONIVA01G18960, ONIVA01G18990, ONIVA01G19000, ONIVA01G19030, ONIVA01G19040,
ONIVA01G19070, ONIVA01G19080, ONIVA01G19210, ONIVA01G19220, ONIVA01G19270, ONIVA01G19290, ONIVA01G19330, ONIVA01G19360, ONIVA01G19370, ONIVA01G19410, ONIVA01G19420, ONIVA01G19440, ONIVA01G19460, ONIVA01G19470, ONIVA01G19480, ONIVA01G19530, ONIVA01G19540, ONIVA01G19550, ONIVA01G19630, ONIVA01G19650, ONIVA01G19750, ONIVA01G19770, ONIVA01G19790, ONIVA01G19800, ONIVA01G19810,
ONIVA01G19830, ONIVA01G19890, ONIVA01G19900, ONIVA01G19910, ONIVA01G20040, ONIVA01G20050, ONIVA01G20060, ONIVA01G20090, ONIVA01G20120, ONIVA01G20170, ONIVA01G20190, ONIVA01G20200, ONIVA01G20210, ONIVA01G20220, ONIVA01G20230, ONIVA01G20270, ONIVA01G20280, ONIVA01G20320, ONIVA01G20330, ONIVA01G20340, ONIVA01G20360, ONIVA01G20380, ONIVA01G20390, ONIVA01G20400, ONIVA01G20430,
ONIVA01G20460, ONIVA01G20510, ONIVA01G20530, ONIVA01G20580, ONIVA01G20590, ONIVA01G20630, ONIVA01G20640, ONIVA01G20650, ONIVA01G20660, ONIVA01G20690, ONIVA01G20700, ONIVA01G20710, ONIVA01G20750, ONIVA01G20790, ONIVA01G20830, ONIVA01G20840, ONIVA01G20870, ONIVA01G20890, ONIVA01G20910, ONIVA01G20930, ONIVA01G20980, ONIVA01G21020, ONIVA01G21030, ONIVA01G21040, ONIVA01G21050,
ONIVA01G21100, ONIVA01G21200, ONIVA01G21210, ONIVA01G21230, ONIVA01G21240, ONIVA01G21320, ONIVA01G21330, ONIVA01G21350, ONIVA01G21360, ONIVA01G21400, ONIVA01G21450, ONIVA01G21460, ONIVA01G21470, ONIVA01G21480, ONIVA01G21490, ONIVA01G21500, ONIVA01G21560, ONIVA01G21570, ONIVA01G21580, ONIVA01G21590, ONIVA01G21620, ONIVA01G21630, ONIVA01G21640, ONIVA01G21650, ONIVA01G21670,
ONIVA01G21680, ONIVA01G21690, ONIVA01G21700, ONIVA01G21720, ONIVA01G21730, ONIVA01G21740, ONIVA01G21770, ONIVA01G21780, ONIVA01G21790, ONIVA01G21810, ONIVA01G21910, ONIVA01G21930, ONIVA01G21940, ONIVA01G21970, ONIVA01G22000, ONIVA01G22010, ONIVA01G22040, ONIVA01G22050, ONIVA01G22090, ONIVA01G22110, ONIVA01G22120, ONIVA01G22140, ONIVA01G22160, ONIVA01G22170, ONIVA01G22210,
ONIVA01G22260, ONIVA01G22270, ONIVA01G22280, ONIVA01G22290, ONIVA01G22320, ONIVA01G22340, ONIVA01G22390, ONIVA01G22400, ONIVA01G22420, ONIVA01G22440, ONIVA01G22450, ONIVA01G22480, ONIVA01G22490, ONIVA01G22520, ONIVA01G22530, ONIVA01G22540, ONIVA01G22550, ONIVA01G22600, ONIVA01G22620, ONIVA01G22630, ONIVA01G22640, ONIVA01G22650, ONIVA01G22660, ONIVA01G22690, ONIVA01G22720,
ONIVA01G22730, ONIVA01G22750, ONIVA01G22770, ONIVA01G22790, ONIVA01G22800, ONIVA01G22810, ONIVA01G22820, ONIVA01G22840, ONIVA01G22850, ONIVA01G22880, ONIVA01G22890, ONIVA01G23000, ONIVA01G23020, ONIVA01G23030, ONIVA01G23050, ONIVA01G23090, ONIVA01G23100, ONIVA01G23110, ONIVA01G23120, ONIVA01G23130, ONIVA01G23170, ONIVA01G23190, ONIVA01G23200, ONIVA01G23240, ONIVA01G23260,
ONIVA01G23280, ONIVA01G23290, ONIVA01G23340, ONIVA01G23360, ONIVA01G23390, ONIVA01G23400, ONIVA01G23440, ONIVA01G23450, ONIVA01G23530, ONIVA01G23550, ONIVA01G23560, ONIVA01G23590, ONIVA01G23600, ONIVA01G23640, ONIVA01G23670, ONIVA01G23690, ONIVA01G23710, ONIVA01G23730, ONIVA01G23750, ONIVA01G23760, ONIVA01G23770, ONIVA01G23790, ONIVA01G23800, ONIVA01G23810, ONIVA01G23820,
ONIVA01G23850, ONIVA01G23860, ONIVA01G23870, ONIVA01G23880, ONIVA01G23900, ONIVA01G23910, ONIVA01G23920, ONIVA01G23930, ONIVA01G23940, ONIVA01G23960, ONIVA01G23980, ONIVA01G24020, ONIVA01G24050, ONIVA01G24060, ONIVA01G24080, ONIVA01G24090, ONIVA01G24100, ONIVA01G24150, ONIVA01G24190, ONIVA01G24210, ONIVA01G24220, ONIVA01G24270, ONIVA01G24280, ONIVA01G24330, ONIVA01G24390,
ONIVA01G24420, ONIVA01G24440, ONIVA01G24460, ONIVA01G24470, ONIVA01G24480, ONIVA01G24490, ONIVA01G24500, ONIVA01G24510, ONIVA01G24560, ONIVA01G24610, ONIVA01G24660, ONIVA01G24670, ONIVA01G24720, ONIVA01G24760, ONIVA01G24790, ONIVA01G24820, ONIVA01G24840, ONIVA01G24860, ONIVA01G24880, ONIVA01G24900, ONIVA01G24910, ONIVA01G24930, ONIVA01G24940, ONIVA01G24990, ONIVA01G25040,
ONIVA01G25090, ONIVA01G25100, ONIVA01G25140, ONIVA01G25160, ONIVA01G25190, ONIVA01G25200, ONIVA01G25220, ONIVA01G25230, ONIVA01G25240, ONIVA01G25280, ONIVA01G25320, ONIVA01G25340, ONIVA01G25350, ONIVA01G25390, ONIVA01G25430, ONIVA01G25450, ONIVA01G25470, ONIVA01G25510, ONIVA01G25520, ONIVA01G25530, ONIVA01G25550, ONIVA01G25560, ONIVA01G25570, ONIVA01G25610, ONIVA01G25620,
ONIVA01G25630, ONIVA01G25640, ONIVA01G25680, ONIVA01G25700, ONIVA01G25750, ONIVA01G25760, ONIVA01G25770, ONIVA01G25790, ONIVA01G25830, ONIVA01G25860, ONIVA01G25870, ONIVA01G25880, ONIVA01G25890, ONIVA01G25900, ONIVA01G25910, ONIVA01G25930, ONIVA01G25940, ONIVA01G25950, ONIVA01G25970, ONIVA01G25980, ONIVA01G25990, ONIVA01G26000, ONIVA01G26020, ONIVA01G26070, ONIVA01G26080,
ONIVA01G26100, ONIVA01G26130, ONIVA01G26140, ONIVA01G26160, ONIVA01G26190, ONIVA01G26210, ONIVA01G26230, ONIVA01G26250, ONIVA01G26300, ONIVA01G26340, ONIVA01G26350, ONIVA01G26360, ONIVA01G26370, ONIVA01G26390, ONIVA01G26410, ONIVA01G26500, ONIVA01G26510, ONIVA01G26520, ONIVA01G26580, ONIVA01G26590, ONIVA01G26600, ONIVA01G26610, ONIVA01G26630, ONIVA01G26640, ONIVA01G26660,
ONIVA01G26710, ONIVA01G26740, ONIVA01G26760, ONIVA01G26770, ONIVA01G26820, ONIVA01G26850, ONIVA01G26900, ONIVA01G26930, ONIVA01G26950, ONIVA01G26990, ONIVA01G27000, ONIVA01G27020, ONIVA01G27050, ONIVA01G27060, ONIVA01G27070, ONIVA01G27110, ONIVA01G27120, ONIVA01G27130, ONIVA01G27140, ONIVA01G27150, ONIVA01G27210, ONIVA01G27230, ONIVA01G27250, ONIVA01G27310, ONIVA01G27320,
ONIVA01G27370, ONIVA01G27400, ONIVA01G27440, ONIVA01G27510, ONIVA01G27530, ONIVA01G27570, ONIVA01G27580, ONIVA01G27610, ONIVA01G27690, ONIVA01G27710, ONIVA01G27740, ONIVA01G27790, ONIVA01G27810, ONIVA01G27830, ONIVA01G27840, ONIVA01G27870, ONIVA01G27890, ONIVA01G27900, ONIVA01G27910, ONIVA01G27980, ONIVA01G27990, ONIVA01G28030, ONIVA01G28100, ONIVA01G28150, ONIVA01G28180,
ONIVA01G28200, ONIVA01G28250, ONIVA01G28260, ONIVA01G28280, ONIVA01G28300, ONIVA01G28320, ONIVA01G28330, ONIVA01G28350, ONIVA01G28360, ONIVA01G28450, ONIVA01G28500, ONIVA01G28510, ONIVA01G28530, ONIVA01G28570, ONIVA01G28590, ONIVA01G28610, ONIVA01G28630, ONIVA01G28660, ONIVA01G28670, ONIVA01G28680, ONIVA01G28690, ONIVA01G28720, ONIVA01G28730, ONIVA01G28750, ONIVA01G28800,
ONIVA01G28820, ONIVA01G28870, ONIVA01G28890, ONIVA01G28930, ONIVA01G28950, ONIVA01G28960, ONIVA01G28980, ONIVA01G28990, ONIVA01G29010, ONIVA01G29020, ONIVA01G29110, ONIVA01G29130, ONIVA01G29220, ONIVA01G29240, ONIVA01G29290, ONIVA01G29350, ONIVA01G29380, ONIVA01G29410, ONIVA01G29420, ONIVA01G29430, ONIVA01G29440, ONIVA01G29450, ONIVA01G29460, ONIVA01G29490, ONIVA01G29500,
ONIVA01G29530, ONIVA01G29560, ONIVA01G29600, ONIVA01G29610, ONIVA01G29620, ONIVA01G29690, ONIVA01G29700, ONIVA01G29740, ONIVA01G29750, ONIVA01G29780, ONIVA01G29790, ONIVA01G29800, ONIVA01G29850, ONIVA01G29900, ONIVA01G29910, ONIVA01G29940, ONIVA01G29950, ONIVA01G29970, ONIVA01G29980, ONIVA01G29990, ONIVA01G30010, ONIVA01G30020, ONIVA01G30030, ONIVA01G30050, ONIVA01G30070,
ONIVA01G30100, ONIVA01G30110, ONIVA01G30160, ONIVA01G30180, ONIVA01G30210, ONIVA01G30220, ONIVA01G30270, ONIVA01G30280, ONIVA01G30290, ONIVA01G30360, ONIVA01G30370, ONIVA01G30400, ONIVA01G30410, ONIVA01G30440, ONIVA01G30470, ONIVA01G30490, ONIVA01G30510, ONIVA01G30520, ONIVA01G30580, ONIVA01G30660, ONIVA01G30750, ONIVA01G30780, ONIVA01G30790, ONIVA01G30820, ONIVA01G30870,
ONIVA01G30890, ONIVA01G30930, ONIVA01G30940, ONIVA01G30950, ONIVA01G31020, ONIVA01G31060, ONIVA01G31070, ONIVA01G31150, ONIVA01G31160, ONIVA01G31220, ONIVA01G31230, ONIVA01G31240, ONIVA01G31250, ONIVA01G31270, ONIVA01G31290, ONIVA01G31330, ONIVA01G31340, ONIVA01G31360, ONIVA01G31400, ONIVA01G31490, ONIVA01G31500, ONIVA01G31510, ONIVA01G31530, ONIVA01G31600, ONIVA01G31620,
ONIVA01G31660, ONIVA01G31690, ONIVA01G31710, ONIVA01G31900, ONIVA01G31910, ONIVA01G32020, ONIVA01G32040, ONIVA01G32130, ONIVA01G32170, ONIVA01G32200, ONIVA01G32240, ONIVA01G32270, ONIVA01G32290, ONIVA01G32360, ONIVA01G32390, ONIVA01G32440, ONIVA01G32450, ONIVA01G32490, ONIVA01G32530, ONIVA01G32580, ONIVA01G32590, ONIVA01G32610, ONIVA01G32680, ONIVA01G32690, ONIVA01G32750,
ONIVA01G32790, ONIVA01G32840, ONIVA01G32900, ONIVA01G32940, ONIVA01G33020, ONIVA01G33030, ONIVA01G33110, ONIVA01G33140, ONIVA01G33150, ONIVA01G33180, ONIVA01G33280, ONIVA01G33330, ONIVA01G33370, ONIVA01G33380, ONIVA01G33450, ONIVA01G33470, ONIVA01G33490, ONIVA01G33520, ONIVA01G33540, ONIVA01G33560, ONIVA01G33610, ONIVA01G33630, ONIVA01G33660, ONIVA01G33670, ONIVA01G33700,
ONIVA01G33720, ONIVA01G33730, ONIVA01G33800, ONIVA01G33820, ONIVA01G33830, ONIVA01G33840, ONIVA01G33910, ONIVA01G33960, ONIVA01G34010, ONIVA01G34030, ONIVA01G34080, ONIVA01G34090, ONIVA01G34120, ONIVA01G34140, ONIVA01G34160, ONIVA01G34180, ONIVA01G34200, ONIVA01G34210, ONIVA01G34220, ONIVA01G34230, ONIVA01G34240, ONIVA01G34270, ONIVA01G34300, ONIVA01G34330, ONIVA01G34360,
ONIVA01G34370, ONIVA01G34390, ONIVA01G34420, ONIVA01G34510, ONIVA01G34530, ONIVA01G34550, ONIVA01G34570, ONIVA01G34590, ONIVA01G34650, ONIVA01G34660, ONIVA01G34700, ONIVA01G34720, ONIVA01G34770, ONIVA01G34790, ONIVA01G34800, ONIVA01G34820, ONIVA01G34860, ONIVA01G34880, ONIVA01G35000, ONIVA01G35010, ONIVA01G35060, ONIVA01G35080, ONIVA01G35090, ONIVA01G35100, ONIVA01G35160,
ONIVA01G35270, ONIVA01G35310, ONIVA01G35340, ONIVA01G35360, ONIVA01G35460, ONIVA01G35480, ONIVA01G35490, ONIVA01G35500, ONIVA01G35520, ONIVA01G35530, ONIVA01G35540, ONIVA01G35550, ONIVA01G35560, ONIVA01G35570, ONIVA01G35580, ONIVA01G35590, ONIVA01G35600, ONIVA01G35610, ONIVA01G35640, ONIVA01G35660, ONIVA01G35670, ONIVA01G35720, ONIVA01G35740, ONIVA01G35780, ONIVA01G35790,
ONIVA01G35800, ONIVA01G35840, ONIVA01G35860, ONIVA01G35910, ONIVA01G35920, ONIVA01G36000, ONIVA01G36010, ONIVA01G36090, ONIVA01G36110, ONIVA01G36180, ONIVA01G36200, ONIVA01G36210, ONIVA01G36220, ONIVA01G36230, ONIVA01G36250, ONIVA01G36310, ONIVA01G36320, ONIVA01G36340, ONIVA01G36350, ONIVA01G36370, ONIVA01G36380, ONIVA01G36400, ONIVA01G36420, ONIVA01G36490, ONIVA01G36510,
ONIVA01G36520, ONIVA01G36540, ONIVA01G36550, ONIVA01G36560, ONIVA01G36570, ONIVA01G36610, ONIVA01G36630, ONIVA01G36640, ONIVA01G36670, ONIVA01G36740, ONIVA01G36750, ONIVA01G36760, ONIVA01G36770, ONIVA01G36790, ONIVA01G36810, ONIVA01G36840, ONIVA01G36860, ONIVA01G36930, ONIVA01G36940, ONIVA01G36950, ONIVA01G36990, ONIVA01G37040, ONIVA01G37090, ONIVA01G37120, ONIVA01G37130,
ONIVA01G37140, ONIVA01G37160, ONIVA01G37210, ONIVA01G37220, ONIVA01G37230, ONIVA01G37300, ONIVA01G37310, ONIVA01G37320, ONIVA01G37350, ONIVA01G37360, ONIVA01G37370, ONIVA01G37400, ONIVA01G37420, ONIVA01G37460, ONIVA01G37470, ONIVA01G37520, ONIVA01G37530, ONIVA01G37540, ONIVA01G37550, ONIVA01G37560, ONIVA01G37580, ONIVA01G37610, ONIVA01G37620, ONIVA01G37630, ONIVA01G37640,
ONIVA01G37670, ONIVA01G37680, ONIVA01G37740, ONIVA01G37750, ONIVA01G37770, ONIVA01G37810, ONIVA01G37820, ONIVA01G37850, ONIVA01G37880, ONIVA01G37900, ONIVA01G37910, ONIVA01G37940, ONIVA01G37950, ONIVA01G37960, ONIVA01G38000, ONIVA01G38030, ONIVA01G38060, ONIVA01G38140, ONIVA01G38160, ONIVA01G38230, ONIVA01G38250, ONIVA01G38270, ONIVA01G38370, ONIVA01G38380, ONIVA01G38490,
ONIVA01G38520, ONIVA01G38550, ONIVA01G38570, ONIVA01G38650, ONIVA01G38660, ONIVA01G38670, ONIVA01G38710, ONIVA01G38750, ONIVA01G38770, ONIVA01G38780, ONIVA01G38830, ONIVA01G38910, ONIVA01G38940, ONIVA01G38980, ONIVA01G38990, ONIVA01G39010, ONIVA01G39100, ONIVA01G39130, ONIVA01G39140, ONIVA01G39150, ONIVA01G39280, ONIVA01G39320, ONIVA01G39340, ONIVA01G39370, ONIVA01G39390,
ONIVA01G39400, ONIVA01G39460, ONIVA01G39470, ONIVA01G39560, ONIVA01G39570, ONIVA01G39630, ONIVA01G39650, ONIVA01G39690, ONIVA01G39720, ONIVA01G39740, ONIVA01G39750, ONIVA01G39760, ONIVA01G39780, ONIVA01G39800, ONIVA01G39900, ONIVA01G39910, ONIVA01G39920, ONIVA01G39940, ONIVA01G39950, ONIVA01G39960, ONIVA01G39970, ONIVA01G39980, ONIVA01G39990, ONIVA01G40000, ONIVA01G40030,
ONIVA01G40040, ONIVA01G40090, ONIVA01G40100, ONIVA01G40110, ONIVA01G40120, ONIVA01G40130, ONIVA01G40270, ONIVA01G40280, ONIVA01G40290, ONIVA01G40320, ONIVA01G40380, ONIVA01G40410, ONIVA01G40420, ONIVA01G40470, ONIVA01G40480, ONIVA01G40520, ONIVA01G40550, ONIVA01G40570, ONIVA01G40600, ONIVA01G40670, ONIVA01G40680, ONIVA01G40690, ONIVA01G40720, ONIVA01G40780, ONIVA01G40800,
ONIVA01G40810, ONIVA01G40830, ONIVA01G40900, ONIVA01G40920, ONIVA01G40950, ONIVA01G40960, ONIVA01G40980, ONIVA01G40990, ONIVA01G41000, ONIVA01G41070, ONIVA01G41140, ONIVA01G41150, ONIVA01G41260, ONIVA01G41270, ONIVA01G41280, ONIVA01G41290, ONIVA01G41310, ONIVA01G41330, ONIVA01G41370, ONIVA01G41390, ONIVA01G41400, ONIVA01G41430, ONIVA01G41500, ONIVA01G41520, ONIVA01G41540,
ONIVA01G41570, ONIVA01G41590, ONIVA01G41660, ONIVA01G41670, ONIVA01G41700, ONIVA01G41780, ONIVA01G41800, ONIVA01G41840, ONIVA01G41850, ONIVA01G41910, ONIVA01G41920, ONIVA01G41940, ONIVA01G41960, ONIVA01G41970, ONIVA01G42020, ONIVA01G42030, ONIVA01G42040, ONIVA01G42050, ONIVA01G42080, ONIVA01G42090, ONIVA01G42110, ONIVA01G42120, ONIVA01G42130, ONIVA01G42140, ONIVA01G42160,
ONIVA01G42200, ONIVA01G42290, ONIVA01G42300, ONIVA01G42340, ONIVA01G42360, ONIVA01G42370, ONIVA01G42420, ONIVA01G42530, ONIVA01G42620, ONIVA01G42640, ONIVA01G42650, ONIVA01G42700, ONIVA01G42720, ONIVA01G42750, ONIVA01G42770, ONIVA01G42800, ONIVA01G42850, ONIVA01G42900, ONIVA01G42920, ONIVA01G42930, ONIVA01G43040, ONIVA01G43070, ONIVA01G43100, ONIVA01G43110, ONIVA01G43160
